Sulfate assimilation in Channa argus

Class: Sulfur metabolism. Proteins placed by automatic annotation (unreviewed entries).

Other members. Genes: EXN66_Car003427 (A0A6G1PBX2), EXN66_Car001326 (A0A6G1R0P4)
